Cysteine and methionine metabolism in Vescimonas fastidiosa
Subsystem of 2714353.3 (emmamglass/ProbioticsAndWomensHealth), a genome-scale metabolic model of Vescimonas fastidiosa. It holds 16 reactions and 29 genes.
The model file names no subsystems; reactions are grouped by the subsystem or pathway that their identifiers have in BiGG, VMH, KEGG or MetaCyc, so a group may be only a fragment of its pathway.
The model names genes by KEGG entries, such as obj:EIO64_01640. These are probably homologs, not this organism's own genes.

reaction | equation | compartment | EC | gene rule | PMID
5'-methylthioadenosine nucleosidase | H2O + 5-Methylthioadenosine <-> 5-Methylthio-D-ribose + Adenine | cytosol | 3.2.2.16, 3.2.2.9 | obj:EIO64_01640 | -
S-Adenosyl-L-homocysteine homocysteinylribohydrolase | H2O + S-Adenosyl-homocysteine <-> S-Ribosylhomocysteine + Adenine | cytosol | 3.2.2.9 | obj:EIO64_01640 | -
S-(5-deoxy-D-ribos-5-yl)-L-homocysteine homocysteine-lyase[(4S)-4,5-dihydroxypentan-2,3-dione-forming] | S-Ribosylhomocysteine -> N-(3-Oxododecanoyl)homoserine lactone + Homocysteine | cytosol | 4.4.1.21 | era:ERE_08600 | -
5-Methyltetrahydrofolate:L-homocysteine S-methyltransferase | Homocysteine + 5-Methyltetrahydrofolate <-> L-Methionine + Tetrahydrofolate | cytosol | 2.1.1.13 | dth:DICTH_0565 or ibu:IB211_02752c | -
Methionine Adenosyltransferase | H2O + ATP + L-Methionine -> Phosphate + PPi + S-Adenosyl-L-methionine + H+ | cytosol | 2.5.1.6 | ova:OBV_33840 | -
DNA (cytosine-5-)-methyltransferase | DNA cytosine + S-Adenosyl-L-methionine <-> DNA 5-methylcytosine + S-Adenosyl-homocysteine + H+ | cytosol | 2.1.1.37 | rob:CK5_36210 or blau:DQQ01_14690 or sgq:SGLAD_v1c04160 or ral:Rumal_2514 or ciu:G4D55_15530 or rob:CK5_36200 or mbh:MMB_0688 or mani:DP067_03585 or ank:AnaeK_3948 or ere:EUBREC_0812 or bson:S101395_04807 | -
2-keto-4-methylthiobutyrate transamination | 4-methylthio 2-oxobutyrate + L-Glutamate <-> 2-Oxoglutarate + L-Methionine | cytosol | 2.6.1.5, 2.6.1.57 | mdv:C5Q96_00430 | -
L-Cysteate:2-oxoglutarate aminotransferase | L-Cysteate + 2-Oxoglutarate <-> 3-Sulfopyruvate + L-Glutamate | cytosol | 2.6.1.1 | ova:OBV_25710 or mdv:C5Q96_04700 or tna:CTN_1319 or tar:TALC_00175 | -
3-Sulfino-L-Alanine:2-Oxoglutarate Aminotransferase | 3-Sulfinoalanine + 2-Oxoglutarate <-> 3-Sulfinopyruvate + L-Glutamate | cytosol | 2.6.1.1 | ova:OBV_25710 or mdv:C5Q96_04700 or tna:CTN_1319 or tar:TALC_00175 | -
CGT | Mercaptopyruvate + L-Glutamate <-> L-Cysteine + 2-Oxoglutarate | cytosol | 2.6.1.1, 2.6.1.3 | ova:OBV_25710 or mdv:C5Q96_04700 or tna:CTN_1319 or tar:TALC_00175 | -
L-Cysteine Hydrogen-Sulfide-Lyase (Deaminating; Pyruvate-Forming) | H2O + L-Cysteine -> NH3 + Pyruvate + H+ + H2S | cytosol | 4.1.99.1, 4.4.1.1, 4.4.1.28 | mif:Metin_1014 | -
Cysteine Synthase | H2S + O-Acetyl-L-serine -> Acetate + L-Cysteine | cytosol | 2.5.1.47, 2.5.1.65 | ova:OBV_28290 or bprs:CK3_18200 | -
(R)-2-hydroxyacid:NAD+ oxidoreductase | (2R)-3-Sulfolactate + NAD <-> NADH + H+ + 3-Sulfopyruvate | cytosol | 1.1.1.272, 1.1.1.337 | cvo:CVOL_0810 | -
L-Serine hydro-lyase (deaminating) | L-Serine <-> Dehydroalanine + H2O | cytosol | 4.3.1.17 | emt:CPZ25_013610 or paen:P40081_17495 | -
3-Mercaptolactate:NAD+ oxidoreductase | 3-Mercaptolactate + NAD <-> NADH + H+ + Mercaptopyruvate | cytosol | 1.1.1.27 | ova:OBV_33670 | -
Serine Acetyltransferase | Acetyl-CoA + L-Serine <-> CoA + O-Acetyl-L-serine | cytosol | 2.3.1.30 | ehl:EHLA_2990 | -